Organism: Thermococcus peptonophilus. Proteins placed by automatic annotation (unreviewed entries).

Sub-pathway: AMP from IMP
Step 1 of 2: adenylosuccinate synthase (EC 6.3.4.4). Genes: purA (A0127_00115, A0A142CSC9)
  IMP + L-aspartate + GTP = N(6)-(1,2-dicarboxyethyl)-AMP + GDP + phosphate + 2 H(+) [RHEA:15753]
Step 2 of 2: adenylosuccinate lyase (EC 4.3.2.2). Genes: A0127_01905 (A0A142CTA9)
  (2S)-2-[5-amino-1-(5-phospho-beta-D-ribosyl)imidazole-4-carboxamido]succinate = 5-amino-1-(5-phospho-beta-D-ribosyl)imidazole-4-carboxamide + fumarate [RHEA:23920]
  N(6)-(1,2-dicarboxyethyl)-AMP = fumarate + AMP [RHEA:16853]

Pathway: AMP biosynthesis via de novo pathway (purine metabolism) in Thermococcus peptonophilus.
